Putative Transporters in Legionella lansingensis DSM 19556 ATCC 49751
Subsystem of EMBL GEMs Legionella lansingensis DSM 19556 ATCC 49751, a genome-scale metabolic model of Legionella lansingensis DSM 19556 ATCC 49751. It holds 3 reactions and 3 genes.
The model file names no subsystems; reactions are grouped by the subsystem or pathway that their identifiers have in BiGG, VMH, KEGG or MetaCyc, so a group may be only a fragment of its pathway.

1. D-galactarte transport via proton symport, reversible
   D-Galactarate [extracellular space] + H+ [extracellular space] <-> D-Galactarate [cytosol] + H+ [cytosol]
   Genes: WP_051546185.1

2. D-glucarate transport via proton symport, reversible
   D-Glucarate [extracellular space] + H+ [extracellular space] <-> D-Glucarate [cytosol] + H+ [cytosol]
   Genes: WP_035915028.1 or WP_051546185.1

3. 4-aminobutyrate/glutamate antiport
   4-Aminobutanoate [cytosol] + L-Glutamate [extracellular space] <-> L-Glutamate [cytosol] + 4-Aminobutanoate [extracellular space]
   Genes: WP_028373223.1